One subsystem of 2583377.4 (emmamglass/ProbioticsAndWomensHealth), a genome-scale metabolic model of Saccharibacillus brassicae: 7 reactions and 27 genes.
The model file names no subsystems; reactions are grouped by the subsystem or pathway that their identifiers have in BiGG, VMH, KEGG or MetaCyc, so a group may be only a fragment of its pathway.
The model names genes by KEGG entries, such as bum:AXG89_10380. These are probably homologs, not this organism's own genes.

1. Hexokinase, EC 2.7.1.1, 2.7.1.2
   ATP + D-Glucose <-> D-glucose-6-phosphate + ADP + H+  (cytosol)
   Genes: bum:AXG89_10380 or saca:FFV09_06115 or adg:Adeg_1821 or saca:FFV09_11330 or aft:BBF96_01805 or saca:FFV09_21010 or vma:VAB18032_07255 or myl:C3E77_01360 or atm:ANT_08960 or jas:FJQ89_01375 or rdp:RD2015_3675

2. Dttp:Alpha-D-Glucose-1-Phosphate Thymidylyltransferase, EC 2.7.7.24
   TTP + Glucose-1-phosphate <-> PPi + dTDPglucose  (cytosol)
   Genes: saca:FFV09_07990 or xyl:ET495_09035

3. Dtdp-Glucose 4,6-Dehydratase, EC 4.2.1.46
   dTDPglucose -> dTDP-4-oxo-6-deoxy-D-glucose + H2O  (cytosol)
   Genes: hma:rrnAC2178 or saca:FFV09_07980 or aii:E4K63_02220

4. dTDP-4-dehydro-6-deoxy-D-glucose 3,5-epimerase, EC 5.1.3.13
   dTDP-4-oxo-6-deoxy-D-glucose <-> dTDP-4-oxo-L-rhamnose  (cytosol)
   Genes: saca:FFV09_07985

5. Dtdp-4-Dehydrorhamnose Reductase, EC 1.1.1.133
   dTDP-4-oxo-L-rhamnose + NADPH + H+ <-> dTDP-rhamnose + NADP  (cytosol)
   Genes: saca:FFV09_07975

6. Myo-Inositol-1(Or 4)-Monophosphatase, EC 3.1.3.25
   Inositol 3-phosphate + H2O -> Phosphate + L-Inositol  (cytosol)
   Genes: eat:EAT1b_2794 or saca:FFV09_14030

7. myo-Inositol:NAD+ 2-oxidoreductase, EC 1.1.1.18
   L-Inositol + NAD <-> 2-Inosose + NADH + H+  (cytosol)
   Genes: pbd:PBOR_06785 or lit:FPZ52_13090 or asla:NCTC11923_01131 or kol:Kole_0987 or saca:FFV09_05820 or saca:FFV09_06565 or muh:HYN43_022425

Subsystem: Streptomycin biosynthesis